# DNA replication - Parabacteroides goldsteinii
KEGG pathway pgol03030
Organism: Parabacteroides goldsteinii (Prokaryotes > Bacteria > Bacteroidota > Parabacteroides)
Genes are placed on KEGG's reference pathway by orthology. The organism may not use every step.
Class: Genetic Information Processing > Replication and repair

## Genes
* K6V26_08145: 3'-5' exonuclease [K02342; EC 2.7.7.7]
* K6V26_20380: 3'-5' exonuclease [K02342; EC 2.7.7.7]
* dnaE (K6V26_19005): DNA polymerase III subunit alpha [K02337; EC 2.7.7.7]
* K6V26_01285: DNA polymerase III subunit gamma/tau [K02343; EC 2.7.7.7]
* K6V26_12760: DNA polymerase III subunit delta [K02341; EC 2.7.7.7]
* holA (K6V26_09765): DNA polymerase III subunit delta [K02340; EC 2.7.7.7]
* dnaN (K6V26_08140): DNA polymerase III subunit beta [K02338; EC 2.7.7.7]
* K6V26_04200: replicative DNA helicase [K02314; EC 5.6.2.3]
* K6V26_07265: AAA family ATPase [K02314; EC 5.6.2.3]
* K6V26_07955: AAA family ATPase [K02314; EC 5.6.2.3]
* dnaB (K6V26_10395): replicative DNA helicase [K02314; EC 5.6.2.3]
* K6V26_10460: AAA family ATPase [K02314; EC 5.6.2.3]
* K6V26_11315: AAA family ATPase [K02314; EC 5.6.2.3]
* K6V26_11865: AAA family ATPase [K02314; EC 5.6.2.3]
* K6V26_13120: AAA family ATPase [K02314; EC 5.6.2.3]
* dnaG (K6V26_03230): DNA primase [K02316; EC 2.7.7.101]
* K6V26_04205: toprim domain-containing protein [K02316; EC 2.7.7.101]
* K6V26_07270: toprim domain-containing protein [K02316; EC 2.7.7.101]
* K6V26_07950: toprim domain-containing protein [K02316; EC 2.7.7.101]
* K6V26_09265: toprim domain-containing protein [K02316; EC 2.7.7.101]
* K6V26_10455: toprim domain-containing protein [K02316; EC 2.7.7.101]
* K6V26_11310: toprim domain-containing protein [K02316; EC 2.7.7.101]
* K6V26_11860: toprim domain-containing protein [K02316; EC 2.7.7.101]
* K6V26_13115: toprim domain-containing protein [K02316; EC 2.7.7.101]
* K6V26_17040: toprim domain-containing protein [K02316; EC 2.7.7.101]
* ssb (K6V26_02210): single-stranded DNA-binding protein [K03111]
* K6V26_00270: single-stranded DNA-binding protein [K03111]
* K6V26_00310: single-stranded DNA-binding protein [K03111]
* K6V26_21280: viroplasmin family protein [K03469; EC 3.1.26.4]
* K6V26_18610: ribonuclease HII [K03470; EC 3.1.26.4]
* polA (K6V26_22205): DNA polymerase I [K02335; EC 2.7.7.7]
* ligA (K6V26_10120): NAD-dependent DNA ligase LigA [K01972; EC 6.5.1.2]
* K6V26_02150: AAA family ATPase [K10742; EC 5.6.2.3, 3.1.-.-]
